A KEGG organism pathway
Organism: Seonamhaeicola sp. S2-3 (Prokaryotes > Bacteria > Bacteroidota > Seonamhaeicola)
Genes are placed on KEGG's reference pathway by orthology. The organism may not use every step.

Reactions:
* L-Glutamate => L-Glutamyl 5-phosphate. ATP + L-Glutamate <=> ADP + L-Glutamyl 5-phosphate (R00239, EC 2.7.2.11). Catalysed by glutamate 5-kinase: BWZ22_09005, BWZ22_12930.
* L-Glutamyl 5-phosphate => L-Glutamate 5-semialdehyde. L-Glutamate 5-semialdehyde + Orthophosphate + NADP+ <=> L-Glutamyl 5-phosphate + NADPH + H+ (R03313, EC 1.2.1.41). Catalysed by glutamate-5-semialdehyde dehydrogenase: BWZ22_09000.

This pathway is Carbapenem biosynthesis - Seonamhaeicola sp. S2-3.
KEGG pathway seon00332
Class: Metabolism > Biosynthesis of other secondary metabolites

Carbapenems are broad-spectrum beta-lactam antibiotics, which are often considered as the antibiotics of last resort. A naturally occurring carbapenem, thienamycin, was first discovered in Streptomyces cattleya. This diagram shows how a simple carbapenem, carbapenem-3-carboxylate, is synthesized from malonyl-CoA and pyrroline-5-carboxylate. For structurally complex carbapenems, such as thienamycin, olivanic acid, epi-thienamycin and carbapenems of the OA-6129 group, uncertainty remains about the mechanism and timing for the inversion of the C-5 carbapenam bridgehead, the desaturation of the C-2/C-3 bond and the attachment of the C-2 and C-6 side chains.
